Organism: Zymomonas mobilis sub mobilis NCIMB 11163, genome GCF_000024245.1 (Alphaproteobacteria); 10 of 12 orthologous groups of one pathway present.

- MetL1, Aspartate kinase (COG0527; EC 2.7.2.4): ZA10_RS08045 (WP_015740286.1, 423 aa)
  L-aspartate + ATP = 4-phospho-L-aspartate + ADP
- Asd, Aspartate-semialdehyde dehydrogenase (COG0136; EC 1.2.1.11): ZA10_RS09185 (WP_011241190.1, 341 aa)
  L-aspartate 4-semialdehyde + phosphate + NADP(+) = 4-phospho-L-aspartate + NADPH + H(+)
- DapA, 4-hydroxy-tetrahydrodipicolinate synthase (COG0329; EC 4.3.3.7): ZA10_RS02855 (WP_012817178.1, 291 aa), ZA10_RS07145 (WP_011241582.1, 298 aa)
  L-aspartate 4-semialdehyde + pyruvate = (2S,4S)-4-hydroxy-2,3,4,5-tetrahydrodipicolinate + H2O + H(+)
- DapB, 4-hydroxy-tetrahydrodipicolinate reductase (COG0289; EC 1.17.1.8): ZA10_RS02915 (WP_011240594.1, 254 aa)
  (1) (S)-2,3,4,5-tetrahydrodipicolinate + NAD(+) + H2O = (2S,4S)-4-hydroxy-2,3,4,5-tetrahydrodipicolinate + NADH + H(+). (2) (S)-2,3,4,5-tetrahydrodipicolinate + NADP(+) + H2O = (2S,4S)-4-hydroxy-2,3,4,5-tetrahydrodipicolinate + NADPH + H(+)
- DapD, Tetrahydrodipicolinate N-succinyltransferase (COG2171; EC 2.3.1.117): ZA10_RS04205 (WP_012817321.1, 276 aa)
  (S)-2,3,4,5-tetrahydrodipicolinate + succinyl-CoA + H2O = (S)-2-succinylamino-6-oxoheptanedioate + CoA
- AbgB, N-acetyldiaminopimelate deacetylase (COG1473; EC 3.5.1.47): ZA10_RS04735 (WP_012817386.1, 380 aa)
  N-acetyl-(2S,6S)-2,6-diaminopimelate + H2O = (2S,6S)-2,6-diaminopimelate + acetate
- DapF, Diaminopimelate epimerase (COG0253; EC 5.1.1.7): ZA10_RS01260 (WP_012816984.1, 269 aa)
  (2S,6S)-2,6-diaminopimelate = meso-2,6-diaminopimelate
- LysA, Diaminopimelate decarboxylase (COG0019; EC 4.1.1.20): ZA10_RS01480 (WP_012817012.1, 393 aa), ZA10_RS07520 (WP_015740234.1, 421 aa)
  meso-2,6-diaminopimelate + H(+) = L-lysine + CO2
- ARO8, 2-aminoadipate aminotransferase (COG1167; EC 2.6.1.39): ZA10_RS07140 (WP_015740188.1, 481 aa)
  L-2-aminoadipate + 2-oxoglutarate = 2-oxoadipate + L-glutamate
- LysX, LysW-2-aminoadipate ligase (COG0189; EC 6.3.2.43): ZA10_RS06310 (WP_012817596.1, 316 aa)
  [amino-group carrier protein]-C-terminal-L-glutamate + L-2-aminoadipate + ATP = [amino-group carrier protein]-C-terminal-N-(1,4-dicarboxybutan-1-yl)-L-glutamine + ADP + phosphate + H(+)
Not found in this genome: Lys2b (COG3320), Saccharopine reductase (COG1748)

Pathway or system: Lysine biosynthesis.
